Pathway: Viral life cycle - HIV-1 - Cellulomonas dongxiuzhuiae
KEGG pathway cdon03250
Organism: Cellulomonas dongxiuzhuiae (Prokaryotes > Bacteria > Actinomycetota > Cellulomonas)
Genes are placed on KEGG's reference pathway by orthology. The organism may not use every step.
Only part of this genome's gene assignments is listed here.
Class: Genetic Information Processing > Information processing in viruses

Genes
- KKR89_00095: peptidylprolyl isomerase [K03767; EC 5.2.1.8]
